# External stimuli response > virus > virus infection > susceptibility factor (EXA1)

Organism: Populus trichocarpa
Source: MapMan bin assignment (PLAZA 5.0)

Genes assigned to this bin (1):
- LOC7461515 (protein ESSENTIAL FOR POTEXVIRUS ACCUMULATION 1)

Identifier: 26.11.3.1
Parent bin: External stimuli response > virus > virus infection
